Glycine and Serine Metabolism in Ferriphaselus amnicola OYT1
Subsystem of EMBL GEMs Ferriphaselus amnicola OYT1, a genome-scale metabolic model of Ferriphaselus amnicola OYT1. It holds 8 reactions and 8 genes.
The model file names no subsystems; reactions are grouped by the subsystem or pathway that their identifiers have in BiGG, VMH, KEGG or MetaCyc, so a group may be only a fragment of its pathway.

reaction | equation | compartment | EC | gene rule | PMID
D-serine dehydrogenase | NADP+ + D-Serine <=> 2-Aminomalonate semialdehyde + H+ + NADPH | cytosol | - | WP_084612042.1 | -
L-serine dehydrogenase | NADP+ + L-Serine <=> 2-Aminomalonate semialdehyde + H+ + NADPH | cytosol | 1.1.1.276 | WP_062626718.1 or WP_084612042.1 | -
Phosphoglycerate dehydrogenase | 3-Phospho-D-glycerate + NAD+ => 3-Phosphohydroxypyruvate + H+ + NADH | cytosol | 1.1.1.95 | WP_062627055.1 | -
Phosphoserine transaminase | 3-Phosphohydroxypyruvate + L-Glutamate => 2-Oxoglutarate + O-Phospho-L-serine | cytosol | 2.6.1.52 | WP_062627056.1 | -
Phosphoserine phosphatase (L-serine) | H2O + O-Phospho-L-serine => Phosphate + L-Serine | cytosol | 3.1.3.3 | WP_062625660.1 or WP_062626284.1 | -
Glycine hydroxymethyltransferase, reversible | L-Serine + 5,6,7,8-Tetrahydrofolate <=> Glycine + H2O + 5,10-Methylenetetrahydrofolate | cytosol | 2.1.2.1 | WP_062625916.1 | -
Glycine C-acetyltransferase | Acetyl-CoA + Glycine <=> L-2-Amino-3-oxobutanoate + CoA | cytosol | 2.3.1.37 | - | -
L-serine deaminase | L-Serine => Ammonium + Pyruvate | cytosol | 4.3.1.19 | WP_062626547.1 | -